A KEGG organism pathway
Organism: Magnetovirga frankeli (Prokaryotes > Bacteria > other Gammaproteobacteria > Magnetovirga)
The steps and any description are KEGG's general ones. This genome's genes are matched to them by orthology.
Only part of this genome's gene assignments is listed here.

## Reactions
  Phenylpyruvate <=> L-Phenylalanine. L-Phenylalanine + 2-Oxoglutarate <=> Phenylpyruvate + L-Glutamate (R00694, EC 2.6.1.9). Catalysed by histidinol-phosphate aminotransferase: D5125_15640.

This pathway is Phenylalanine metabolism - Magnetovirga frankeli.
KEGG pathway mfra00360
Class: Metabolism > Amino acid metabolism
